# ABC transporters - Boleophthalmus pectinirostris (great blue-spotted mudskipper)
KEGG pathway bpec02010
Organism: Boleophthalmus pectinirostris (great blue-spotted mudskipper) (Eukaryotes > Animals > Fishes > other Teleostei)
Projected from a reference pathway through KEGG orthologs, so not all of it need apply to this organism.
Class: Environmental Information Processing > Membrane transport

The ATP-binding cassette (ABC) transporters form one of the largest known protein families, and are widespread in bacteria, archaea, and eukaryotes. They couple ATP hydrolysis to active transport of a wide variety of substrates such as ions, sugars, lipids, sterols, peptides, proteins, and drugs. The structure of a prokaryotic ABC transporter usually consists of three components; typically two integral membrane proteins each having six transmembrane segments, two peripheral proteins that bind and hydrolyze ATP, and a periplasmic (or lipoprotein) substrate-binding protein. Many of the genes for the three components form operons as in fact observed in many bacterial and archaeal genomes. On the other hand, in a typical eukaryotic ABC transporter, the membrane spanning protein and the ATP-binding protein are fused, forming a multi-domain protein with the membrane-spanning domain (MSD) and the nucleotide-binding domain (NBD).

## Genes
abca1 (110166147): ATP-binding cassette sub-family A member 1 [K05641]
abca7 (110162848): ATP-binding cassette sub-family A member 1-like [K05641]
110165876: LOW QUALITY PROTEIN: ATP-binding cassette sub-family A member 1-like [K05641]
110159332: ATP-binding cassette sub-family A member 1-like [K05641]
abca2 (110168490): ATP-binding cassette sub-family A member 2 [K05642]
abca3b (110166411): LOW QUALITY PROTEIN: ATP-binding cassette sub-family A member 3 [K05643]
110153460: LOW QUALITY PROTEIN: retinal-specific ATP-binding cassette transporter-like [K05644]
abca4a (110165501): retinal-specific ATP-binding cassette transporter-like [K05644]
abca12 (110156155): ATP-binding cassette sub-family A member 12 [K05646]
abca5 (110162912): ATP-binding cassette sub-family A member 5-like [K05648]
110171064: antigen peptide transporter 1-like [K05653; EC 7.4.2.14]
tap2a (110173278): antigen peptide transporter 2-like [K05654; EC 7.4.2.14]
tap2t (110154207): antigen peptide transporter 2-like [K05654; EC 7.4.2.14]
abcb8 (110157649): ATP-binding cassette sub-family B member 8, mitochondrial [K05655]
abcb9 (110158970): ATP-binding cassette sub-family B member 9 [K05656]
abcb10 (110172874): ATP-binding cassette sub-family B member 10, mitochondrial [K05657]
abcb4 (110163198): multidrug resistance protein 1-like [K05658; EC 7.6.2.2]
abcb6b (110156059): ATP-binding cassette sub-family B member 6, mitochondrial [K05661]
abcb7 (110162939): ATP-binding cassette sub-family B member 7, mitochondrial [K05662]
110153314: bile salt export pump-like [K05664]
abcb11a (110163933): bile salt export pump-like [K05664]
110167791: multidrug resistance-associated protein 1-like [K05665; EC 7.6.2.3]
abcc6a (110175760): multidrug resistance-associated protein 1-like [K05665; EC 7.6.2.3]
110157756: multidrug resistance-associated protein 1-like [K05665; EC 7.6.2.3]
abcc2 (110157252): canalicular multispecific organic anion transporter 1 [K05666]
abcc3 (110155163): canalicular multispecific organic anion transporter 2 isoform X1 [K05667]
110173170: multidrug resistance-associated protein 4-like [K05673]
110153279: multidrug resistance-associated protein 4-like [K05673]
110153280: multidrug resistance-associated protein 4-like [K05673]
wu:fb13g09 (110158848): multidrug resistance-associated protein 5 [K05668]
abcc10 (110164364): multidrug resistance-associated protein 7 [K05674]
abcc12 (110175337): multidrug resistance-associated protein 9-like [K05672]
cftr (110155111): cystic fibrosis transmembrane conductance regulator [K05031; EC 5.6.1.6]
abcc8 (110165898): ATP-binding cassette sub-family C member 8 [K05032]
abcc9 (110161496): ATP-binding cassette sub-family C member 9-like [K05033]
abcd1 (110154448): ATP-binding cassette sub-family D member 1-like [K05675; EC 7.6.2.4]
110166344: ATP-binding cassette sub-family D member 2-like [K05676; EC 7.6.2.4]
abcd3a (110174632): ATP-binding cassette sub-family D member 3 [K05677; EC 7.6.2.4]
abcd4 (110155513): ATP-binding cassette sub-family D member 4 [K05678; EC 7.6.2.8]
abcg1 (110172552): ATP-binding cassette sub-family G member 1-like [K05679]
abcg4 (110162022): ATP-binding cassette sub-family G member 4 [K05680]
abcg2d (110153841): ATP-binding cassette sub-family G member 2-like [K05681]
abcg2b (110158260): ATP-binding cassette sub-family G member 2-like [K05681]
110153395: ATP-binding cassette sub-family G member 2-like [K05681]
abcg5 (110157091): ATP-binding cassette sub-family G member 5 [K05683]
abcg8 (110157090): ATP-binding cassette sub-family G member 8 [K05684]

## Compounds on the reference map, across all species
Orthophosphate; L-Glutamate; D-Glucose; Heme; Manganese; Glycine; Zinc cation; L-Alanine; L-Lysine; L-Aspartate; Glutathione; Sulfate; L-Arginine; L-Glutamine; L-Serine; Copper; L-Ornithine; L-Phenylalanine; Urea; Nitrite; Sucrose; sn-Glycerol 3-phosphate; D-Fructose; Oligopeptide; Dipeptide; Choline; Glycerol; Biotin; D-Ribose; L-Leucine; Putrescine; L-Histidine; myo-Inositol; N-Acetyl-D-glucosamine; L-Proline; L-Amino acid; D-Mannose; Cobalt ion; D-Xylose; L-Valine; Cellobiose; L-Threonine; Maltose; Adenosine; Lactose; Nitrate; Taurine; Riboflavin; L-Arabinose; HCO3-; Nickel; Inosine; Uridine; Spermidine; Thiosulfate; Deoxyguanosine; D-Galacturonate; Lipopolysaccharide; Thiamine; Xylitol; Guanosine; Mannitol; L-Isoleucine; 5-Aminolevulinate; Pectate; Cytidine; Carnitine; L-Cystine; Raffinose; Erythritol; Deoxyuridine; Deoxyadenosine; Betaine; D-Sorbitol; D-Methionine; Phospholipid; Deoxycytidine; Choline sulfate; Cyclomaltodextrin; alpha,alpha-Trehalose; Orthophosphoric monoester; Hydroxyproline; Inositol 1-phosphate; 4-Trimethylammoniobutanoate; 4-Amino-5-hydroxymethyl-2-methylpyrimidine; Sodium cation; Cyanate; D-Allose; Phthalate; Xylobiose; Bacitracin; Chitobiose; Nopaline; D-Rhamnose; Xanthosine; Lipoprotein; Maltotriose; Maltodextrin; Oleandomycin; Isomaltotriose; Digalacturonate; 2-Aminoethylphosphonate; Galactose oligosaccharide; Methyl beta-D-galactoside; (E)-4-(Trimethylammonio)but-2-enoate; Octopine; Ciprofloxacin; Melibiose; Deoxyinosine; Vitamin B12; Fe(III)hydroxamate; Fe(III)dicitrate; Fe-enterobactin; Molybdate; Norfloxacin; Capsular polysaccharide; Lipo-oligosaccharide; Teichoic acid; Hemine; Sparfloxacin; Moxifloxacin; Polymyxin B; Colistin sulfate; Fe2+; Fe3+; Alkanesulfonate; Coelichelin; AI-2; Mannopine; Nickel(2+); N-Formyl-4-amino-5-aminomethyl-2-methylpyrimidine; alpha-1,5-L-Arabinobiose; alpha-1,5-L-Arabinotriose; alpha-1,5-L-Arabinotetraose; Aldotetraouronic acid; Tungstate; D-Galactofuranose; S-Methyl-L-cysteine; Maltotetraose
